Protoheme biosynthesis in Corynebacterium pollutisoli

Class: Porphyrin-containing compound metabolism. Proteins placed by automatic annotation (unreviewed entries).

Member: coproporphyrinogen III oxidase (coproporphyrin-forming) (EC 1.3.3.15). Genes: SAMN06295981_2416 (A0A1X7KBZ8)
  coproporphyrinogen III + 3 O2 = coproporphyrin III + 3 H2O2 [RHEA:43436]
Member: coproporphyrin ferrochelatase (EC 4.99.1.9). Genes: cpfC (SAMN06295981_1866, A0A1X7JRG3)
  Fe-coproporphyrin III + 2 H(+) = coproporphyrin III + Fe(2+) [RHEA:49572]
